IMP biosynthesis via de novo pathway in Acetobacter aceti

Class: Purine metabolism. Proteins placed by automatic annotation (unreviewed entries).

Sub-pathway: IMP from 5-formamido-1-(5-phospho-D-ribosyl)imidazole-4-carboxamide
Step 1 of 1: IMP cyclohydrolase (EC 3.5.4.10); phosphoribosylaminoimidazolecarboxamide formyltransferase (EC 2.1.2.3). Genes: purH (A0U92_04165, A0A1U9KKC1)
  IMP + H2O = 5-formamido-1-(5-phospho-D-ribosyl)imidazole-4-carboxamide [RHEA:18445]
  (6R)-10-formyltetrahydrofolate + 5-amino-1-(5-phospho-beta-D-ribosyl)imidazole-4-carboxamide = 5-formamido-1-(5-phospho-D-ribosyl)imidazole-4-carboxamide + (6S)-5,6,7,8-tetrahydrofolate [RHEA:22192]

Sub-pathway: N(1)-(5-phospho-D-ribosyl)glycinamide from 5-phospho-alpha-D-ribose 1-diphosphate
Step 1 of 2: amidophosphoribosyltransferase (EC 2.4.2.14). Genes: purF (A0U92_00330, A0A1U9KK27)
  5-phospho-beta-D-ribosylamine + L-glutamate + diphosphate = 5-phospho-alpha-D-ribose 1-diphosphate + L-glutamine + H2O [RHEA:14905]
Step 2 of 2: phosphoribosylamine--glycine ligase (EC 6.3.4.13). Genes: purD (A0U92_11640, A0A1U9KHP7)
  5-phospho-beta-D-ribosylamine + glycine + ATP = N(1)-(5-phospho-beta-D-ribosyl)glycinamide + ADP + phosphate + H(+) [RHEA:17453]

Sub-pathway: N(2)-formyl-N(1)-(5-phospho-D-ribosyl)glycinamide from N(1)-(5-phospho-D-ribosyl)glycinamide (10-formyl THF route)
Step 1 of 1: phosphoribosylglycinamide formyltransferase 1 (EC 2.1.2.2). Genes: purN (A0U92_07065, A0A1U9KFQ1)
  N(1)-(5-phospho-beta-D-ribosyl)glycinamide + (6R)-10-formyltetrahydrofolate = N(2)-formyl-N(1)-(5-phospho-beta-D-ribosyl)glycinamide + (6S)-5,6,7,8-tetrahydrofolate + H(+) [RHEA:15053]

Sub-pathway: 5-amino-1-(5-phospho-D-ribosyl)imidazole from N(2)-formyl-N(1)-(5-phospho-D-ribosyl)glycinamide
Step 1 of 2: phosphoribosylformylglycinamidine synthase (EC 6.3.5.3). Genes: purS (A0U92_04095, A0A1U9KE52), purL (A0U92_04110, A0A1U9KE54)
  N(2)-formyl-N(1)-(5-phospho-beta-D-ribosyl)glycinamide + L-glutamine + ATP + H2O = 2-formamido-N(1)-(5-O-phospho-beta-D-ribosyl)acetamidine + L-glutamate + ADP + phosphate + H(+) [RHEA:17129]
Step 1 of 2: phosphoribosylformylglycinamidine synthase (EC 6.3.5.3); glutaminase (EC 3.5.1.2). Genes: purQ (A0U92_04105, A0A1U9KE51)
  N(2)-formyl-N(1)-(5-phospho-beta-D-ribosyl)glycinamide + L-glutamine + ATP + H2O = 2-formamido-N(1)-(5-O-phospho-beta-D-ribosyl)acetamidine + L-glutamate + ADP + phosphate + H(+) [RHEA:17129]
  L-glutamine + H2O = L-glutamate + NH4(+) [RHEA:15889]
Step 2 of 2: phosphoribosylformylglycinamidine cyclo-ligase (EC 6.3.3.1). Genes: purM (A0U92_07070, A0A1U9KFT1)
  2-formamido-N(1)-(5-O-phospho-beta-D-ribosyl)acetamidine + ATP = 5-amino-1-(5-phospho-beta-D-ribosyl)imidazole + ADP + phosphate + H(+) [RHEA:23032]

Sub-pathway: 5-amino-1-(5-phospho-D-ribosyl)imidazole-4-carboxylate from 5-amino-1-(5-phospho-D-ribosyl)imidazole (N5-CAIR route)
Step 1 of 2: 5-(carboxyamino)imidazole ribonucleotide synthase (EC 6.3.4.18). Genes: purK (Q2QJL2), purK (A0U92_08420, A0A1U9KKT3)
  5-amino-1-(5-phospho-beta-D-ribosyl)imidazole + hydrogencarbonate + ATP = 5-carboxyamino-1-(5-phospho-D-ribosyl)imidazole + ADP + phosphate + 2 H(+) [RHEA:19317]
Step 2 of 2: 5-(carboxyamino)imidazole ribonucleotide mutase (EC 5.4.99.18). Genes: purE (Q2QJL3), purE (A0U92_08415, A0A1U9KKR2)
  5-carboxyamino-1-(5-phospho-D-ribosyl)imidazole + H(+) = 5-amino-1-(5-phospho-D-ribosyl)imidazole-4-carboxylate [RHEA:13193]

Sub-pathway: 5-amino-1-(5-phospho-D-ribosyl)imidazole-4-carboxamide from 5-amino-1-(5-phospho-D-ribosyl)imidazole-4-carboxylate
Step 1 of 2: phosphoribosylaminoimidazolesuccinocarboxamide synthase (EC 6.3.2.6). Genes: purC (A0U92_04090, A0A1U9KE60)
  5-amino-1-(5-phospho-D-ribosyl)imidazole-4-carboxylate + L-aspartate + ATP = (2S)-2-[5-amino-1-(5-phospho-beta-D-ribosyl)imidazole-4-carboxamido]succinate + ADP + phosphate + 2 H(+) [RHEA:22628]
Step 2 of 2: adenylosuccinate lyase (EC 4.3.2.2). Genes: A0U92_04080 (A0A1U9KED6)
  N(6)-(1,2-dicarboxyethyl)-AMP = fumarate + AMP [RHEA:16853]
  (2S)-2-[5-amino-1-(5-phospho-beta-D-ribosyl)imidazole-4-carboxamido]succinate = 5-amino-1-(5-phospho-beta-D-ribosyl)imidazole-4-carboxamide + fumarate [RHEA:23920]

Sub-pathway: formate from 10-formyl-5,6,7,8-tetrahydrofolate
Step 1 of 1: formyltetrahydrofolate deformylase (EC 3.5.1.10). Genes: purU (A0U92_02420, A0A1U9KDD1)
  (6R)-10-formyltetrahydrofolate + H2O = (6S)-5,6,7,8-tetrahydrofolate + formate + H(+) [RHEA:19833]
